# Monobactam biosynthesis - Nanchangia anserum
KEGG pathway wik00261
Organism: Nanchangia anserum (Prokaryotes > Bacteria > Actinomycetota > Nanchangia)
Derived from the reference map by orthology, which does not show that the pathway is active here.
Class: Metabolism > Biosynthesis of other secondary metabolites

## Reactions
L-Aspartate => 4-Phospho-L-aspartate. ATP + L-Aspartate <=> ADP + 4-Phospho-L-aspartate (R00480, EC 2.7.2.4). Catalysed by aspartate kinase: H8R18_07665.
Pyruvate + L-Aspartate 4-semialdehyde => (2S,4S)-4-Hydroxy-2,3,4,5-tetrahydrodipicolinate. L-Aspartate 4-semialdehyde + Pyruvate <=> (2S,4S)-4-Hydroxy-2,3,4,5-tetrahydrodipicolinate + H2O (R10147, EC 4.3.3.7). Catalysed by 4-hydroxy-tetrahydrodipicolinate synthase: dapA (H8R18_02850).
(2S,4S)-4-Hydroxy-2,3,4,5-tetrahydrodipicolinate => 2,3,4,5-Tetrahydrodipicolinate. 2,3,4,5-Tetrahydrodipicolinate + NAD+ + H2O <=> (2S,4S)-4-Hydroxy-2,3,4,5-tetrahydrodipicolinate + NADH + H+ (R04198, EC 1.17.1.8). Catalysed by 4-hydroxy-tetrahydrodipicolinate reductase: H8R18_02840.
(2S,4S)-4-Hydroxy-2,3,4,5-tetrahydrodipicolinate => 2,3,4,5-Tetrahydrodipicolinate. 2,3,4,5-Tetrahydrodipicolinate + NADP+ + H2O <=> (2S,4S)-4-Hydroxy-2,3,4,5-tetrahydrodipicolinate + NADPH + H+ (R04199, EC 1.17.1.8). Catalysed by 4-hydroxy-tetrahydrodipicolinate reductase: H8R18_02840.

## Other genes on the map
H8R18_07660: aspartate-semialdehyde dehydrogenase [K00133; EC 1.2.1.11]
